Brassinosteroid biosynthesis II

Organism: Oryza officinalis
Source: Plant Reactome R-OOF-1119456; GO: brassinosteroid biosynthetic process (GO:0016132)

Inferred computationally, by protein orthology, from the curated rice pathway; names of forms and residue numbers follow that pathway's proteins.

Parent pathway: Hormone signaling, transport, and metabolism

Steps (the source gives no order):

Reaction 1: (22alpha)-hydroxy-campest-4-en-3-one+NADPH->(22alpha)-hydroxy-5alpha-campestan-3-one+NADP+
Inputs: (22alpha)-hydroxy-campest-4-en-3-one + NADPH + H+
Outputs: (22alpha)-hydroxy-5alpha-campestan-3-one + NADP+
Location: cytosol
Catalyst: 3-oxo-5-alpha-steroid 4-dehydrogenase, 3-oxo-5-alpha-steroid 4-dehydrogenase activity (EC 1.3.99.5)
Where:
  (22alpha)-hydroxy-campest-4-en-3-one = (22S)-22-hydroxycampest-4-en-3-one
  (22alpha)-hydroxy-5alpha-campestan-3-one = (5alpha,22S,24R)-22-hydroxyergostan-3-one
  3-oxo-5-alpha-steroid 4-dehydrogenase = any of Homologues of 3-oxo-5-alpha-steroid 4-dehydrogenase (LOC_OS01G63260.1), OfLcomp1640_c0_seq2, Homologues of 3-oxo-5-alpha-steroid 4-dehydrogenase (LOC_OS04G48750.1), OfLcomp30635_c0_seq1
  Homologues of 3-oxo-5-alpha-steroid 4-dehydrogenase (LOC_OS01G63260.1) = any of OfLcomp30542_c0_seq1, OfLcomp30542_c0_seq2, OfLcomp108512_c0_seq1
  Homologues of 3-oxo-5-alpha-steroid 4-dehydrogenase (LOC_OS04G48750.1) = any of OfLcomp19097_c0_seq6, OfLcomp19097_c0_seq4, OfLcomp19097_c0_seq3, OfLcomp19097_c0_seq1

Reaction 2: campest-4-en-3-one+NADPH->(5alpha)-campestan-3-one+NADP+
Inputs: campest-4-en-3-one + NADPH + H+
Outputs: (5alpha)-campestan-3-one + NADP+
Location: cytosol
Catalyst: Homologues of 3-oxo-5-alpha-steroid 4-dehydrogenase (LOC_OS01G63260.1), oxidoreductase activity, acting on the CH-CH group of donors, NAD or NADP as acceptor (EC 1.3.1)

Genes (9): OfLcomp108512_c0_seq1, OfLcomp1640_c0_seq2, OfLcomp19097_c0_seq1, OfLcomp19097_c0_seq3, OfLcomp19097_c0_seq4, OfLcomp19097_c0_seq6, OfLcomp30542_c0_seq1, OfLcomp30542_c0_seq2, OfLcomp30635_c0_seq1